NO/cGMP/PKG mediated neuroprotection
Rattus norvegicus pathway, WikiPathways WP4008
This pathway was inferred from Homo sapiens pathway WP4008.gpml (WP4008_r140399) with a 94.0% conversion rate.
Classified as: neuron; signaling pathway; endothelial cell; neural cell; microglial cell; signaling pathway involving second messengers; dementia

NO/cGMP/PKG mediated Neuroprotection.

Proteins on this pathway have targeted assays available via the CPTAC Assay Portal.

Interactions:
- Calmodulin (Ca²⁺:Calm1 complex) stimulates Nos3 [endothelial cell]
- L-Arginine [microglia] + O₂ [microglia] + NADPH [microglia] + TBH [microglia] => L-Citrulline [microglia] + NADP [microglia] + NO [microglia] (catalysed by Nos2 [microglia])
- L-Arginine [endothelial cell] + O₂ [endothelial cell] + TBH [endothelial cell] + NADPH [endothelial cell] => L-Citrulline [endothelial cell] + NADP [endothelial cell] + NO [endothelial cell] (catalysed by Nos3 [endothelial cell])
- NO [microglia] -> NO [neuron]
- NO [neuron] stimulates sGC (GUCY1B2:Gucy1a2:Gucy1a1:Gucy1b1 complex)
- NO [endothelial cell] -> NO [neuron]
- Natriuretric Peptides (Nppa:Nppb complex) stimulates Npr1 [neuron]
- Il1b stimulates Nos2 [microglia]
- Tnf stimulates Nos2 [microglia]
- L-Glutamate -> NR2 Subunits; NR1 Interacting Proteins; NMDAR: Ligand Complex; NMDA Receptor; NR1 Subunit; CAMK II; NR2 Interacting Proteins (Grin2d:2xActn2:Grin2b:Camk2g:Akap9:Camk2b:Nefl:Grin2a:Camk2a:CAMK2D:Grin2c:Grin1:Mg²⁺:2xDlg4 complex)
- Ifng stimulates Nos2 [microglia]
- LPS stimulates Nos2 [microglia]
- Small solubles -> Small solubles (catalysed by A Subunits; CNG Cation Channels; B Subunits (Cngb1:Cnga3:Cnga2:Cnga1:Cngb3:Cnga4 complex))
- Small solubles -> Cell depolarization [neuron]
- Ca²⁺ -> Calmodulin (Ca²⁺:Calm1 complex) (catalysed by NR2 Subunits; NR1 Interacting Proteins; NMDAR: Ligand Complex; NMDA Receptor; NR1 Subunit; CAMK II; NR2 Interacting Proteins (Grin2d:2xActn2:Grin2b:Camk2g:Akap9:Camk2b:Nefl:Grin2a:Camk2a:CAMK2D:Grin2c:Grin1:Mg²⁺:2xDlg4 complex))
- Calmodulin (Ca²⁺:Calm1 complex) => Nos1 [neuron]
- cAMP [neuron] => AMP [neuron] (catalysed by Pde3a [neuron], Pde2a [neuron])
- GTP [neuron] => cGMP [neuron] (catalysed by sGC (GUCY1B2:Gucy1a2:Gucy1a1:Gucy1b1 complex), Npr1 [neuron])
- cGMP [neuron] stimulates A Subunits; CNG Cation Channels; B Subunits (Cngb1:Cnga3:Cnga2:Cnga1:Cngb3:Cnga4 complex)
- cGMP [neuron] stimulates Pde2a [neuron]
- cGMP [neuron] -| Pde3a [neuron]
- cGMP [neuron] stimulates Prkg2 [neuron]
- Prkg2 [neuron] -| Bad [neuron]
- Prkg2 [neuron] -| NFKBIA [neuron]
- Prkg2 [neuron] stimulates Creb1 [neuron]
- Bad [neuron] -| Xiap [nucleus]
- Xiap [nucleus] drives transcription or translation of Xiap [nucleus]
- Xiap [nucleus] -| [Caspase cascade] [neuron]
- [Caspase cascade] [neuron] stimulates [Apoptosis] [neuron]
- NFKBIA [neuron] -| NF-kB (Nfkb1:Rela complex)
- NF-kB (Nfkb1:Rela complex) stimulates Xiap [nucleus]
- NF-kB (Nfkb1:Rela complex) stimulates Bcl2 [nucleus]
- Bcl2 [nucleus] -| Mitochondrial Permeability TransitionPore (Tspo:Ppid complex)
- Bcl2 [nucleus] drives transcription or translation of Bcl2 [nucleus]
- Creb1 [neuron] stimulates Bcl2 [nucleus]
- NO [neuron] -> NO [neuron]
- L-Arginine [neuron] + O₂ [neuron] + TBH [neuron] + NADPH [neuron] => L-Citrulline [neuron] + NADP [neuron] + NO [neuron] (catalysed by Nos1 [neuron])
- Small Solubles -> Small solubles (catalysed by Mitochondrial Permeability TransitionPore (Tspo:Ppid complex))
- Small solubles -> Mitochondrial depolarization [mitochondrion]
- AC128290.1 (Cycsl2) [mitochondrion] -> AC128290.1 (Cycsl2) [neuron] (inhibited by Bcl2 [nucleus])
- AC128290.1 (Cycsl2) [neuron] stimulates Casp9 [neuron]
- Casp9 [neuron] stimulates [Caspase cascade] [neuron]

Also drawn, without a connecting line: Ca²⁺; K⁺; Ca²⁺ [neuron]; K⁺ [neuron]; Ca²⁺ [mitochondrion]; K⁺ [mitochondrion]

Genes and proteins (47): Tspo, Grin2d, Actn2, Cngb1, Gucy1b2, Xiap, Pde3a, Cnga3, Grin2b, Cnga2, Camk2g, Il1b, Gucy1a2, Gucy1a1, Nos3, Cnga1, Npr1, Nfkb1, Cngb3, Akap9, Casp9, Bcl2, Nos1, Gucy1b1, Camk2b, Nppa, Nefl, Pde2a, Grin2a, Calm1, Camk2a, Cycsl2, Camk2d, Ppid, Tnf, Grin2c, Prkg2, Grin1, Cnga4, Nfkbia, Ifng, Rela, Creb1, Nppb, Dlg4, Nos2, Bad

Metabolites: Ca²⁺, NADP, O₂, GTP, L-Arginine, K⁺, L-Citrulline, NO, L-Glutamate, NADPH, cGMP, TBH, AMP, Mg²⁺, LPS, cAMP

Linked pathways: Caspase cascade; Apoptosis
Diagram labels: Endothelial cell; Microglia; Neuron; Mitochondrion; Nucleus
Notes on components:
- [Caspase cascade]: See https://www.abeomics.com/caspase-cascade as example for PW model